Organism: Tarenaya hassleriana
Source: PlantRegMap
Method: promoter motif matches that lie in conserved elements or pass the FunTFBS conservation filter

Targets with a functional binding site (FunTFBS) (73):
LOC104811960, LOC104802359, LOC104818332, LOC104804747, LOC104811961, LOC104819315, LOC104803899, LOC104810597, LOC104799455, LOC104818978, LOC104805943, LOC104815365, LOC104805415, LOC104816054, LOC104798945, LOC104806053, LOC104827080, LOC104824333, LOC104801065, LOC104826129, LOC104806188, LOC104815381, LOC104801075, LOC104801958, LOC104803166,
LOC104823621, LOC104805602, LOC104803895, LOC104822165, LOC104799290, TRNAS-UGA, LOC104827147, LOC104823366, LOC104822827, LOC104807707, LOC104823081, LOC104814532, LOC104814932, LOC104822072, LOC104808384, LOC104806999, LOC104825877, LOC104811902, LOC104801653, LOC104819872, LOC104815679, LOC104820142, LOC104825159, LOC104802241, LOC104818243,
LOC104820391, LOC104800923, LOC104810767, LOC104816626, LOC104805322, LOC104810890, LOC104824249, LOC104815369, LOC104823426, LOC104805177, LOC104821598, LOC104802274, LOC104820341, LOC104824971, LOC104820971, LOC104816373, LOC104800922, LOC104804152, LOC104823596, LOC104811311, LOC104804586, LOC104818071, LOC104821325

Targets with a motif in a conserved element (251):
LOC104798572, LOC104798675, LOC104798677, LOC104798840, LOC104798887, LOC104799387, LOC104799489, LOC104799540, LOC104799697, LOC104799775, LOC104800001, LOC104800094, LOC104800128, LOC104800161, LOC104800185, LOC104800213, LOC104800230, LOC104800478, LOC104800659, LOC104800906, LOC104800907, LOC104801019, LOC104801103, LOC104801159, LOC104801254,
LOC104801284, LOC104801290, LOC104801343, LOC104801409, LOC104801458, LOC104801766, LOC104801946, LOC104801967, LOC104801997, LOC104802002, LOC104802077, LOC104802127, LOC104802269, LOC104802277, LOC104802307, LOC104802444, LOC104802501, LOC104802588, LOC104802639, LOC104802742, LOC104802796, LOC104802831, LOC104802843, LOC104803108, LOC104803214,
LOC104803395, LOC104803571, LOC104803965, LOC104804146, LOC104804457, LOC104804544, LOC104804554, LOC104804635, LOC104804636, LOC104804749, LOC104804811, LOC104804908, LOC104804920, LOC104805055, LOC104805147, LOC104805158, LOC104805276, LOC104805329, LOC104805336, LOC104805613, LOC104805648, LOC104805676, LOC104805917, LOC104805974, LOC104806203,
LOC104806204, LOC104806700, LOC104806777, LOC104806828, LOC104806875, LOC104807028, LOC104807029, LOC104807133, LOC104807174, LOC104807369, LOC104807397, LOC104807420, LOC104807423, LOC104807445, LOC104807489, LOC104807835, LOC104807894, LOC104808123, LOC104808147, LOC104808357, LOC104808560, LOC104808641, LOC104808670, LOC104808722, LOC104808964,
LOC104809755, LOC104809796, LOC104810222, LOC104810271, LOC104810314, LOC104810321, LOC104810542, LOC104810572, LOC104811235, LOC104811450, LOC104811451, LOC104811708, LOC104811759, LOC104811833, LOC104811875, LOC104812006, LOC104812225, LOC104812269, LOC104812278, LOC104812302, LOC104812351, LOC104812573, LOC104812644, LOC104812732, LOC104812807,
LOC104812856, LOC104812947, LOC104813003, LOC104813144, LOC104813319, LOC104813429, LOC104813676, LOC104813740, LOC104813806, LOC104814113, LOC104814268, LOC104814398, LOC104814498, LOC104814613, LOC104814902, LOC104814936, LOC104814937, LOC104814962, LOC104815108, LOC104815126, LOC104815251, LOC104815302, LOC104815384, LOC104815410, LOC104815494,
LOC104815832, LOC104815981, LOC104816106, LOC104816649, LOC104816811, LOC104816993, LOC104817185, LOC104817402, LOC104817440, LOC104817496, LOC104817652, LOC104817660, LOC104817781, LOC104817933, LOC104818339, LOC104818353, LOC104818625, LOC104818837, LOC104819153, LOC104819154, LOC104819509, LOC104819608, LOC104819679, LOC104819712, LOC104819804,
LOC104819845, LOC104820015, LOC104820080, LOC104820150, LOC104820161, LOC104820190, LOC104820311, LOC104820314, LOC104820746, LOC104820775, LOC104820808, LOC104820810, LOC104820941, LOC104820981, LOC104821028, LOC104821071, LOC104821148, LOC104821177, LOC104821203, LOC104821263, LOC104821275, LOC104821558, LOC104821561, LOC104821585, LOC104821906,
LOC104821966, LOC104822078, LOC104822080, LOC104822102, LOC104822116, LOC104822223, LOC104822298, LOC104822454, LOC104822644, LOC104822728, LOC104822758, LOC104822781, LOC104822951, LOC104822985, LOC104823140, LOC104823181, LOC104823295, LOC104823304, LOC104823324, LOC104823582, LOC104823893, LOC104824140, LOC104824329, LOC104824399, LOC104824405,
LOC104824436, LOC104824739, LOC104824824, LOC104825325, LOC104825331, LOC104825629, LOC104825638, LOC104825729, LOC104825805, LOC104825909, LOC104825939, LOC104826269, LOC104826504, LOC104826589, LOC104826597, LOC104826729, LOC104826818, LOC104826819, LOC104826907, LOC104827288, TRNAE-CUC, TRNAF-GAA, TRNAG-GCC, TRNAL-UAG, TRNAM-CAU,
TRNAS-CGA

Regulon: LOC104817200 targets
Product: ethylene-responsive transcription factor ERF034
